Heme A biosynthesis in Litchfieldia salsa

Class: Porphyrin-containing compound metabolism. Proteins placed by automatic annotation (unreviewed entries).

Sub-pathway: heme A from heme O
Step 1 of 1: heme a synthase (EC 1.17.99.9). Genes: ctaA (SAMN05216565_102217, A0A1H0RJA4)
  Fe(II)-heme o + 2 A + H2O = Fe(II)-heme a + 2 AH2 [RHEA:63388]
